7-cyano-7-deazaguanine biosynthesis in Thermococcus peptonophilus

Class: Purine metabolism. Proteins placed by automatic annotation (unreviewed entries).

Member: 7-carboxy-7-deazaguanine synthase (EC 4.3.99.3). Genes: queE (A0127_08945, A0A142CWX7)
  6-carboxy-5,6,7,8-tetrahydropterin + H(+) = 7-carboxy-7-carbaguanine + NH4(+) [RHEA:27974]
Member: 7-cyano-7-deazaguanine synthase (EC 6.3.4.20). Genes: queC (A0127_04060, A0A142CUF2)
  7-carboxy-7-carbaguanine + NH4(+) + 2 ATP = 7-cyano-7-carbaguanine + 2 AMP + 2 diphosphate + 2 H(+) [RHEA:27982]
